Organism: Mycolicibacterium madagascariense. Proteins placed by automatic annotation (unreviewed entries).

Other members. Genes: MMAD_33600 (A0A7I7XIZ7)

Pathway: phytoene biosynthesis (carotenoid biosynthesis) in Mycolicibacterium madagascariense.
